Chromatin organisation > nucleosome remodeling > other chromatin remodeling activities > Rad5/16-like group > chromatin remodeling factor (Ris1)
Triticum dicoccoides, MapMan bin assignment (PLAZA 5.0)

Identifier: 12.4.8.3.3
Parent bin: Chromatin organisation > nucleosome remodeling > other chromatin remodeling activities > Rad5/16-like group

Genes assigned to this bin (6):
LOC119269205, LOC119328998, LOC119337016, LOC119356596, LOC119365797, TRIDC3BG052270
